ecModel_batch (Yeast-Species-GEMs, ec_Dekkera_bruxellensis_GEM): Vitamin B6 metabolism
Organism: Brettanomyces bruxellensis
8 reactions and 3 genes.

- 4-(phosphonooxy)-L-threonine + H2O -> 4-hydroxy-L-threonine + phosphate in the cytoplasm. 4-hydroxy-L-threonine synthase (EC 4.2.3.1), encoded by THR4 [Dekkera_bruxellensis@Seq_5182].
- 3-phospho-hydroxypyruvate + L-glutamate -> 2-oxoglutarate + 3-phospho-serine in the cytoplasm. phosphoserine transaminase (EC 2.6.1.52), encoded by SER1 [A0A3F2XZ38_DEKBR].
- H2O + oxygen + pyridoxamine 5'-phosphate -> ammonium + hydrogen peroxide + pyridoxal 5'-phosphate in the cytoplasm. pyridoxamine 5'-phosphate oxidase (EC 1.4.3.5), encoded by PDX3 [A0A3F2Y0S0_DEKBR].
- hydrogen peroxide + pyridoxal 5'-phosphate -> oxygen + pyridoxine 5'-phosphate in the cytoplasm. pyridoxine 5'-phosphate oxidase (reversible) (EC 1.4.3.5), encoded by PDX3 [A0A3F2Y0S0_DEKBR].
- oxygen + pyridoxine 5'-phosphate -> hydrogen peroxide + pyridoxal 5'-phosphate in the cytoplasm. pyridoxine 5'-phosphate oxidase (EC 1.4.3.5), encoded by PDX3 [A0A3F2Y0S0_DEKBR].
- oxygen + pyridoxine -> hydrogen peroxide + pyridoxal in the cytoplasm. pyridoxine oxidase (EC 1.4.3.5), encoded by PDX3 [A0A3F2Y0S0_DEKBR].
- ammonium + 2 H2O + 0.5 oxygen + pyridoxal -> 2 hydrogen peroxide + pyridoxamine in the cytoplasm. pyridoxal oxidase (EC 1.4.3.5), encoded by PDX3 [A0A3F2Y0S0_DEKBR].
- H2O + O-phospho-L-homoserine -> L-threonine + phosphate in the cytoplasm. threonine synthase (EC 4.2.3.1), encoded by THR4 [Dekkera_bruxellensis@Seq_5182].

Genes: THR4, SER1, PDX3